Organism: Petunia axillaris
Source: MapMan bin assignment (PLAZA 5.0)

Genes assigned to this bin (8):
Peaxi162Scf00062g01924, Peaxi162Scf00076g01047, Peaxi162Scf00699g00015, Peaxi162Scf00441g00216, Peaxi162Scf00247g00314, Peaxi162Scf00064g01532, Peaxi162Scf00249g00622, Peaxi162Scf00211g00312

MapMan bin: Protein modification > phosphorylation > CK protein kinase superfamily > protein kinase (MLK)
Identifier: 18.4.4.2
Parent bin: Protein modification > phosphorylation > CK protein kinase superfamily
